Organism: Brassica oleracea
Source: MapMan bin assignment (PLAZA 5.0)

Genes assigned to this bin (2):
- BolC5t30876H
- BolC7t42628H

MapMan bin: Photosynthesis > photophosphorylation > photosystem I > assembly and maintenance > assembly factor (PYG7)
Identifier: 1.1.4.3.5
Parent bin: Photosynthesis > photophosphorylation > photosystem I > assembly and maintenance
